Pathway: Nucleotide excision repair - Myotis yumanensis (Yuma myotis)
KEGG pathway myum03420
Organism: Myotis yumanensis (Yuma myotis) (Eukaryotes > Animals > Mammals > Chiroptera)
Derived from the reference map by orthology, which does not show that the pathway is active here.
Class: Genetic Information Processing > Replication and repair

Genes
* CDK7 (139008647): cyclin-dependent kinase 7 [K02202; EC 2.7.11.22, 2.7.11.23]
* POLE (138997733): DNA polymerase epsilon subunit 1 [K02324; EC 2.7.7.7]
* POLE2 (139021151): DNA polymerase epsilon subunit 2 [K02325; EC 2.7.7.7]
* POLE3 (139020841): DNA polymerase epsilon subunit 3 [K02326; EC 2.7.7.7]
* POLD1 (138999502): DNA polymerase delta subunit 1 [K02327; EC 2.7.7.7]
* POLD2 (139016615): DNA polymerase delta subunit 2 [K02328]
* POLR2A (138994815): DNA-directed RNA polymerase II subunit RPB1 [K03006; EC 2.7.7.6]
* POLR2L (139018603): DNA-directed RNA polymerases I, II, and III subunit RPABC5 [K03007]
* POLR2J (139008205): DNA-directed RNA polymerase II subunit RPB11 [K03008]
* POLR2K (138993100): DNA-directed RNA polymerases I, II, and III subunit RPABC4 [K03009]
* POLR2B (138995544): DNA-directed RNA polymerase II subunit RPB2 [K03010; EC 2.7.7.6]
* POLR2C (138996964): DNA-directed RNA polymerase II subunit RPB3 [K03011]
* POLR2D (139015394): DNA-directed RNA polymerase II subunit RPB4 [K03012]
* POLR2E (139010764): DNA-directed RNA polymerases I, II, and III subunit RPABC1 [K03013]
* POLR2F (139007551): DNA-directed RNA polymerases I, II, and III subunit RPABC2 [K03014]
* POLR2G (139017791): DNA-directed RNA polymerase II subunit RPB7 [K03015]
* POLR2H (139004038): DNA-directed RNA polymerases I, II, and III subunit RPABC3 [K03016]
* POLR2I (138997447): DNA-directed RNA polymerase II subunit RPB9 [K03017]
* 139005206: transcription initiation factor TFIIH subunit 1 [K03141]
* GTF2H1 (139019037): transcription initiation factor TFIIH subunit 1 [K03141]
* GTF2H2 (139008650): transcription initiation factor TFIIH subunit 2 [K03142]
* GTF2H3 (138997607): transcription initiation factor TFIIH subunit 3 [K03143]
* GTF2H4 (139012728): transcription initiation factor TFIIH subunit 4 [K03144]
* POLD3 (139017338): DNA polymerase delta subunit 3 [K03504]
* POLD4 (139018808): DNA polymerase delta subunit 4 [K03505]
* POLE4 (139019467): DNA polymerase epsilon subunit 4 [K03506; EC 2.7.7.7]
* RBX1 (139007594): E3 ubiquitin-protein ligase RBX1 [K03868; EC 2.3.2.32]
* 139022428: E3 ubiquitin-protein ligase RBX1 [K03868; EC 2.3.2.32]
* PCNA (139013715): proliferating cell nuclear antigen [K04802]
* CCNH (139008734): cyclin H [K06634]
* RPA1 (138994266): replication factor A1 [K07466]
* DDB2 (139018926): DNA damage-binding protein 2 [K10140]
* ERCC8 (139008606): DNA excision repair protein ERCC-8 [K10570]
* CUL4A (139006062): cullin 4 [K10609]
* DDB1 (139018621): DNA damage-binding protein 1 [K10610]
* RPA2 (139001684): replication factor A2 [K10739]
* RPA3 (139016962): replication factor A3 [K10740]
* LIG1 (138999418): DNA ligase 1 [K10747; EC 6.5.1.1, 6.5.1.6, 6.5.1.7]
* RFC1 (138996710): replication factor C subunit 1 [K10754]
* RFC4 (139004010): replication factor C subunit 2/4 [K10755]
* RFC2 (139008973): replication factor C subunit 2/4 [K10755]
* RFC5 (138997943): replication factor C subunit 3/5 [K10756]
* RFC3 (139006678): replication factor C subunit 3/5 [K10756]
* XPC (139022407): xeroderma pigmentosum group C-complementing protein [K10838]
* RAD23A (139011038): UV excision repair protein RAD23 [K10839]
* RAD23B (139020886): UV excision repair protein RAD23 [K10839]
* 139000004: centrin-2 [K10840]
* ERCC6 (139022106): DNA excision repair protein ERCC-6 [K10841]
* MNAT1 (139012672): CDK-activating kinase assembly factor MAT1 [K10842]
* ERCC3 (139015388): DNA excision repair protein ERCC-3 [K10843; EC 5.6.2.4]
* ERCC2 (138999446): DNA excision repair protein ERCC-2 [K10844; EC 5.6.2.3]
* GTF2H5 (139012061): TFIIH basal transcription factor complex TTD-A subunit [K10845]
* ERCC5 (139006090): DNA excision repair protein ERCC-5 [K10846]
* XPA (139020992): DNA-repair protein complementing XP-A cells [K10847]
* ERCC4 (139009043): DNA excision repair protein ERCC-4 [K10848; EC 3.1.-.-]
* ERCC1 (139000030): DNA excision repair protein ERCC-1 [K10849]
* POLR2M (139014948): DNA-directed RNA polymerase II subunit GRINL1A [K21987]
* UVSSA (138998460): UV-stimulated scaffold protein A [K23720]
